A KEGG organism pathway
Organism: Kyrpidia spormannii (Prokaryotes > Bacteria > Bacilli > Kyrpidia)
Genes are placed on KEGG's reference pathway by orthology. The organism may not use every step.

Reaction sequence 1 (genes listed for only part of it):
Step 1: Pyruvate => (R)-2-Methylmalate. Reaction R07399. No gene is listed for this step.
Step 2: (R)-2-Methylmalate <=> 2-Methylmaleate. (R)-2-Methylmalate <=> 2-Methylmaleate + H2O (R03896, EC 4.2.1.35). Catalysed by 3-isopropylmalate/(R)-2-methylmalate dehydratase large subunit: leuC (CVV65_11875); 3-isopropylmalate/(R)-2-methylmalate dehydratase small subunit: leuD (CVV65_11880).
Step 3: 2-Methylmaleate <=> D-erythro-3-Methylmalate. 2-Methylmaleate + H2O <=> D-erythro-3-Methylmalate (R03898, EC 4.2.1.35). Catalysed by 3-isopropylmalate/(R)-2-methylmalate dehydratase large subunit: leuC; 3-isopropylmalate/(R)-2-methylmalate dehydratase small subunit: leuD.
Step 4: D-erythro-3-Methylmalate <=> 2-Oxobutanoate. 2-Oxobutanoate + CO2 + NADH + H+ <=> D-erythro-3-Methylmalate + NAD+ (R00994, EC 1.1.1.85). Catalysed by 3-isopropylmalate dehydrogenase: leuB (CVV65_11455).

Further reactions:
  Pyruvate => Parapyruvate. Parapyruvate <=> 2 Pyruvate (R00008, EC 4.1.3.17). Catalysed by 4-hydroxy-4-methyl-2-oxoglutarate aldolase: CVV65_13240.
  Pyruvate => (S)-2-Acetolactate. (S)-2-Acetolactate + CO2 <=> 2 Pyruvate (R00226, EC 2.2.1.6). Catalysed by acetolactate synthase I/II/III large subunit: CVV65_01565, CVV65_02920, ilvB (CVV65_11475); acetolactate synthase I/III small subunit: CVV65_11470.
  Itaconate <=> Itaconyl-CoA. ATP + Itaconate + CoA <=> ADP + Orthophosphate + Itaconyl-CoA (R02404, EC 6.2.1.5). Catalysed by succinyl-CoA synthetase alpha subunit: CVV65_08970; succinyl-CoA synthetase beta subunit: CVV65_08975.

Name of this pathway: C5-Branched dibasic acid metabolism - Kyrpidia spormannii
KEGG pathway kyr00660
Class: Metabolism > Carbohydrate metabolism
